A KEGG organism pathway
Organism: Caproiciproducens sp. NJN-50 (Prokaryotes > Bacteria > Clostridia > Caproiciproducens)
Derived from the reference map by orthology, which does not show that the pathway is active here.

Reactions
  Palmitoyl-CoA => trans-Hexadec-2-enoyl-CoA. Palmitoyl-CoA + FAD <=> trans-Hexadec-2-enoyl-CoA + FADH2 (R01279, EC 1.3.8.7). Catalysed by acyl-CoA dehydrogenase: EQM14_02310, EQM14_04520, EQM14_09405.
  Tetradecanoyl-CoA => trans-Tetradec-2-enoyl-CoA. Tetradecanoyl-CoA + FAD <=> trans-Tetradec-2-enoyl-CoA + FADH2 (R03990, EC 1.3.8.7). Catalysed by acyl-CoA dehydrogenase: EQM14_02310, EQM14_04520, EQM14_09405.
  Lauroyl-CoA => 2-trans-Dodecenoyl-CoA. Lauroyl-CoA + FAD <=> 2-trans-Dodecenoyl-CoA + FADH2 (R03857, EC 1.3.8.7). Catalysed by acyl-CoA dehydrogenase: EQM14_02310, EQM14_04520, EQM14_09405.
  Decanoyl-CoA => trans-Dec-2-enoyl-CoA. Decanoyl-CoA + FAD <=> trans-Dec-2-enoyl-CoA + FADH2 (R04754, EC 1.3.8.7). Catalysed by acyl-CoA dehydrogenase: EQM14_02310, EQM14_04520, EQM14_09405.
  Octanoyl-CoA => trans-Oct-2-enoyl-CoA. Octanoyl-CoA + FAD <=> trans-Oct-2-enoyl-CoA + FADH2 (R03777, EC 1.3.8.7). Catalysed by acyl-CoA dehydrogenase: EQM14_02310, EQM14_04520, EQM14_09405.
  Hexanoyl-CoA => trans-Hex-2-enoyl-CoA. Hexanoyl-CoA + FAD <=> trans-Hex-2-enoyl-CoA + FADH2 (R04751, EC 1.3.8.1, 1.3.8.7). Catalysed by butyryl-CoA dehydrogenase: EQM14_06435; acyl-CoA dehydrogenase: EQM14_02310, EQM14_04520, EQM14_09405.
  3-Oxohexanoyl-CoA <=> Butanoyl-CoA + Acetyl-CoA. Acetyl-CoA + Butanoyl-CoA <=> CoA + 3-Oxohexanoyl-CoA (R01177, EC 2.3.1.9). Catalysed by acetyl-CoA C-acetyltransferase: EQM14_03075, EQM14_06420, EQM14_12285.
  Butanoyl-CoA => Crotonoyl-CoA. Butanoyl-CoA + FAD <=> FADH2 + Crotonoyl-CoA (R01175, EC 1.3.8.1, 1.3.8.7). Catalysed by butyryl-CoA dehydrogenase: EQM14_06435; acyl-CoA dehydrogenase: EQM14_02310, EQM14_04520, EQM14_09405.
  Acetoacetyl-CoA <=> Acetyl-CoA. 2 Acetyl-CoA <=> CoA + Acetoacetyl-CoA (R00238, EC 2.3.1.9). Catalysed by acetyl-CoA C-acetyltransferase: EQM14_03075, EQM14_06420, EQM14_12285.
  Aldehyde <=> Fatty acid. Aldehyde + NAD+ + H2O <=> Fatty acid + NADH + H+ (R00631, EC 1.2.1.3). Catalysed by aldehyde dehydrogenase (NAD+): EQM14_03370, EQM14_09465.

Compounds on the reference map, across all species
CoA; Acetyl-CoA; Aldehyde; Butanoyl-CoA; Palmitoyl-CoA; Fatty acid; Primary alcohol; Acyl-carrier protein; Hexadecanoic acid; Acetoacetyl-CoA; Reduced rubredoxin; Oxidized rubredoxin; Glutarate; Hexadecanal; Glutaryl-CoA; Long-chain fatty acid; 1-Hexadecanol; Crotonoyl-CoA; (S)-3-Hydroxybutanoyl-CoA; Alkane; Lauroyl-CoA; Octanoyl-CoA; Tetradecanoyl-CoA; L-Palmitoylcarnitine; 2-trans-Dodecenoyl-CoA; omega-Hydroxy fatty acid; (R)-3-Hydroxybutanoyl-CoA; alpha-Hydroxy fatty acid; (S)-3-Hydroxyhexadecanoyl-CoA; 3-Oxopalmitoyl-CoA; (S)-3-Hydroxytetradecanoyl-CoA; 3-Oxotetradecanoyl-CoA; (S)-3-Hydroxydodecanoyl-CoA; 3-Oxododecanoyl-CoA; (S)-Hydroxydecanoyl-CoA; 3-Oxodecanoyl-CoA; (S)-3-Hydroxyoctanoyl-CoA; 3-Oxooctanoyl-CoA; (S)-Hydroxyhexanoyl-CoA; 3-Oxohexanoyl-CoA; Hexanoyl-CoA; trans-Hex-2-enoyl-CoA; trans-Hexadec-2-enoyl-CoA; trans-Tetradec-2-enoyl-CoA; Decanoyl-CoA; trans-Dec-2-enoyl-CoA; trans-Oct-2-enoyl-CoA; trans,cis-Lauro-2,6-dienoyl-CoA; cis,cis-3,6-Dodecadienoyl-CoA; Long-chain acyl-[acyl-carrier protein]

Name of this pathway: Fatty acid degradation - Caproiciproducens sp. NJN-50
KEGG pathway capr00071
Class: Metabolism > Lipid metabolism

Related pathways
  Citrate cycle (TCA cycle); Fatty acid biosynthesis; Glycerolipid metabolism; Glyoxylate and dicarboxylate metabolism; Butanoate metabolism
